Acylcarnitine hepta-2,5-dienoylcarnitine (SMP0123361, PW124817)

Organism: Homo sapiens
Category: Metabolic

Summary:
hepta-2,5-dienoylcarnitine is an acylcarnitine. The general role of acylcarnitines is to transport acyl-groups, organic acids and fatty acids, from the cytoplasm into the mitochondria so that they can be broken down to produce energy. As part of this process, hepta-2,5-dienoic acid is first transported into the cell via the long-chain fatty acid transport protein 1 (FATP1). Once inside the cell it undergoes a reaction to form an acyl-CoA derivative called hepta-2,5-dienoyl-CoA. This reaction is facilitated by the long-chain fatty-acid CoA ligase 1 protein, which adds a CoA moiety to appropriate acyl groups. Many acyl-CoA groups will then further react with other zwitterionic compounds such as carnitine (to form acylcarnitines) and amino acids (to form acyl amides). The carnitine needed to form acylcarnitines inside the cell is transported into the cell by the organic cation/carnitine transporter 2. In forming an acylcarnitine derivative, hepta-2,5-dienoyl-CoA reacts with L-carnitine to form hepta-2,5-dienoylcarnitine. This reaction is catalyzed by carnitine O-palmitoyltransferase. This enzyme resides in the mitochondrial outer membrane. While this reaction takes place, the hepta-2,5-dienoylcarnitine is moved into the mitochondrial intermembrane space. Following the reaction, the newly synthesized acylcarnitine is transported into the mitochondrial matrix by a mitochondrial carnitine/acylcarnitine carrier protein found in the mitochondrial inner membrane. Once in the matrix, hepta-2,5-dienoylcarnitine can react with the carnitine O-palmitoyltransferase 2 enzyme found in the mitochondrial inner membrane to once again form hepta-2,5-dienoyl-CoA and L-carnitine. hepta-2,5-dienoyl-CoA then enters into the mitochondrial beta-oxidation pathway to form aceytl-CoA. Acetyl-CoA can go on to enter the TCA cycle, or it can react with L-carnitine to form L-acetylcarnitine in a reaction catalyzed by Carnitine O-acetyltransferase. This reaction can occur in both directions, and L-acetylcarnitine and CoA can react to form acetyl-CoA and L-carnitine in certain circumstances. Finally, acetyl-CoA in the cytosol can be catalyzed by acetyl-CoA carboxylase 1 to form malonyl-CoA, which inhibits the action of carnitine O-palmitoyltransferase 1, thereby preventing hepta-2,5-dienoylcarnitine from forming and thereby preventing it from being transported into the mitochondria.

Proteins:
Carnitine O-palmitoyltransferase 1, liver isoform (CPT1A, P50416); Long-chain fatty acid transport protein 1 (SLC27A1, Q6PCB7); Mitochondrial carnitine/acylcarnitine carrier protein (SLC25A20, O43772); Long-chain-fatty-acid--CoA ligase 1 (ACSL1, P33121); Acetyl-CoA carboxylase 1 (ACACA, Q13085); Malonyl-CoA decarboxylase, mitochondrial (MLYCD, O95822); Carnitine O-palmitoyltransferase 2, mitochondrial (CPT2, P23786); Carnitine O-acetyltransferase (CRAT, P43155); Transporter

Genes in the diagram:
SLC22A5

Compounds and other labels in the diagram:
Acetyl-CoA; Adenosine monophosphate; Adenosine triphosphate; Biotin; Carbon dioxide; Coenzyme A; Fatty Acids; L-Acetylcarnitine; L-Carnitine; Magnesium; Malonyl-CoA; Manganese; Pyrophosphate

Reactions among these elements:
1. Malonyl-CoA => Acetyl-CoA + Carbon dioxide; catalysed by Malonyl-CoA decarboxylase, mitochondrial (MLYCD)
2. Acetyl-CoA + L-Carnitine <=> L-Acetylcarnitine + Coenzyme A; catalysed by Carnitine O-acetyltransferase (CRAT)
3. L-Acetylcarnitine + L-Carnitine => Acetyl-CoA + Coenzyme A; catalysed by Carnitine O-acetyltransferase (CRAT)
4. Acetyl-CoA => Malonyl-CoA; catalysed by Acetyl-CoA carboxylase 1 (ACACA)

References:
PMID 1607358, PMID 8584017, PMID 14702039, PMID 12189492, PMID 7892212